Fatty acid biosynthesis in Streptomyces collinus Tu 365

Class: Lipid metabolism. Proteins placed by automatic annotation (unreviewed entries).

Member: beta-ketoacyl-[acyl-carrier-protein] synthase III (EC 2.3.1.180). Genes: fabH (B446_27925, S5UYM8), fabH (B446_12465, S5VLP6), fabH (B446_30165, S5VQJ3)
  malonyl-[ACP] + acetyl-CoA + H(+) = 3-oxobutanoyl-[ACP] + CO2 + CoA [RHEA:12080]
Member: 3-oxoacyl-[acyl-carrier-protein] reductase (EC 1.1.1.100). Genes: B446_09400 (S5UNR8)
  a (3R)-hydroxyacyl-[ACP] + NADP(+) = a 3-oxoacyl-[ACP] + NADPH + H(+) [RHEA:17397]
Member: beta-ketoacyl-[acyl-carrier-protein] synthase I (EC 2.3.1.41); beta-ketoacyl-[acyl-carrier-protein] synthase II (EC 2.3.1.179). Genes: B446_12475 (S5VFJ3)
  a fatty acyl-[ACP] + malonyl-[ACP] + H(+) = a 3-oxoacyl-[ACP] + holo-[ACP] + CO2 [RHEA:22836]
  (9Z)-hexadecenoyl-[ACP] + malonyl-[ACP] + H(+) = 3-oxo-(11Z)-octadecenoyl-[ACP] + holo-[ACP] + CO2 [RHEA:55040]
Other members. Genes: acpP (B446_12470, S5UU10)
